EMBL GEMs Gordonia hydrophobica NBRC 16057: Amino Acid Metabolism
Organism: Gordonia hydrophobica NBRC 16057
3 reactions and 5 genes.
The model file names no subsystems; reactions are grouped by the subsystem or pathway that their identifiers have in BiGG, VMH, KEGG or MetaCyc, so a group may be only a fragment of its pathway.

1. Pyridoxal-5-phosphate synthase
   Glyceraldehyde 3-phosphate + L-Glutamine + Alpha-D-Ribose 5-phosphate -> L-Glutamate + H+ + 3 H2O + Phosphate + Pyridoxal 5'-phosphate  (cytosol)
   Genes: WP_066167531.1 and WP_066167559.1

2. Ornithine transacetylase, EC 2.3.1.35
   N2-Acetyl-L-ornithine + L-Glutamate <-> N-Acetyl-L-glutamate + Ornithine  (cytosol)
   Genes: WP_066163334.1 or WP_066170143.1

3. PUTA3, EC 1.2.1.88
   L-Glutamate 5-semialdehyde + H2O + NAD+ -> L-Glutamate + 2 H+ + NADH  (cytosol)
   Genes: WP_066165812.1